One subsystem of EMBL GEMs Microbulbifer thermotolerans DAU221, a genome-scale metabolic model of Microbulbifer thermotolerans DAU221: 3 reactions and 3 genes.
The model file names no subsystems; reactions are grouped by the subsystem or pathway that their identifiers have in BiGG, VMH, KEGG or MetaCyc, so a group may be only a fragment of its pathway.

1. Glycerol-3-phosphate dehydrogenase (FAD), EC 1.1.99.5
   FAD + Glycerol 3-phosphate → Dihydroxyacetone phosphate + FADH2  (cytosol)
   Genes: A3224_RS12040 [WP_067154949_1]

2. Inositol 2-dehydrogenase, EC 1.1.1.18
   Myo-Inositol + NAD+ → H+ + NADH + 2-Inosose  (cytosol)
   Genes: WP_067158047.1

3. 3-oxoacid CoA-transferase (Succinyl-CoA: acetoacetate), EC 2.8.3.5
   Acetoacetate + Succinyl-CoA → Acetoacetyl-CoA + Succinate  (cytosol)
   Genes: A3224_RS07920 [WP_067153223_1]

Subsystem: Central Metabolism